One subsystem of Gemmobacter-aquarius (paromita98/RECONSTRUCTION-OF-GENOME-SCALE-METABOLIC-MODEL), a genome-scale metabolic model of Paragemmobacter aquarius: 33 reactions.

1. Butanoate:CoA ligase (AMP-forming), EC 6.2.1.3
   ATP + CoA + Butyrate => PPi + H+ + AMP + Butyryl-CoA  (cytosol)

2. Palmitate:CoA ligase (AMP-forming), EC 6.2.1.3
   ATP + CoA + Palmitate => PPi + H+ + AMP + Palmitoyl-CoA  (cytosol)

3. FACOAL140(ISO), EC 6.2.1.3
   ATP + CoA + fa1 => PPi + AMP + fa1coa  (cytosol)

4. FACOAL150(anteiso), EC 6.2.1.3
   ATP + CoA + fa4 => PPi + AMP + fa4coa  (cytosol)

5. FACOAL150(ISO), EC 6.2.1.3
   ATP + CoA + fa3 => PPi + AMP + fa3coa  (cytosol)

6. FACOAL160(ISO), EC 6.2.1.3
   ATP + CoA + fa6 => PPi + AMP + fa6coa  (cytosol)

7. FACOAL170(anteiso), EC 6.2.1.3
   ATP + CoA + fa12 => PPi + AMP + fa12coa  (cytosol)

8. FACOAL170(ISO), EC 6.2.1.3
   ATP + CoA + fa11 => PPi + AMP + fa11coa  (cytosol)

9. acyl-coenzyme A ligase, EC 6.2.1.3
   ATP + CoA + Myristic acid => PPi + H+ + AMP + Myristoyl-CoA  (cytosol)

10. fatty-acid-CoA ligase (decanoate transport via vectoral Co-A coupling), EC 6.2.1.3
   ATP [cytosol] + CoA [cytosol] + H+ [extracellular space] + Decanoate [extracellular space] => PPi [cytosol] + 2 H+ [cytosol] + AMP [cytosol] + Decanoyl-CoA [cytosol]

11. fatty-acid-CoA ligase (dodecanoate transport via vectoral Co-A coupling), EC 6.2.1.3
   ATP [cytosol] + CoA [cytosol] + H+ [extracellular space] + ddca [extracellular space] => PPi [cytosol] + 2 H+ [cytosol] + AMP [cytosol] + Lauroyl-CoA [cytosol]

12. fatty-acid-CoA ligase (tetradecanoate transport via vectoral Co-A coupling), EC 6.2.1.3
   ATP [cytosol] + CoA [cytosol] + H+ [extracellular space] + Myristic acid [extracellular space] => PPi [cytosol] + 2 H+ [cytosol] + AMP [cytosol] + Myristoyl-CoA [cytosol]

13. fatty-acid-CoA ligase (tetradecenoate transport via vectoral Co-A coupling), EC 6.2.1.3
   ATP [cytosol] + CoA [cytosol] + H+ [extracellular space] + tetradecenoate [extracellular space] => PPi [cytosol] + H+ [cytosol] + AMP [cytosol] + Tetradecenoyl-CoA [cytosol]

14. fatty-acid-CoA ligase (hexadecanoate transport via vectoral Co-A coupling), EC 6.2.1.3
   ATP [cytosol] + CoA [cytosol] + H+ [extracellular space] + Palmitate [extracellular space] => PPi [cytosol] + 2 H+ [cytosol] + AMP [cytosol] + Palmitoyl-CoA [cytosol]

15. fatty-acid-CoA ligase (hexadecenoate transport via vectoral Co-A coupling), EC 6.2.1.3
   ATP [cytosol] + CoA [cytosol] + H+ [extracellular space] + hexadecenoate [extracellular space] => PPi [cytosol] + H+ [cytosol] + AMP [cytosol] + Hexadecenoyl-CoA [cytosol]

16. fatty-acid-CoA ligase (octadecanoate transport via vectoral Co-A coupling), EC 6.2.1.3
   ATP [cytosol] + CoA [cytosol] + H+ [extracellular space] + ocdca [extracellular space] => PPi [cytosol] + 2 H+ [cytosol] + AMP [cytosol] + strcoa [cytosol]

17. fatty-acid-CoA ligase (octadecenoate transport via vectoral Co-A coupling), EC 6.2.1.3
   ATP [cytosol] + CoA [cytosol] + H+ [extracellular space] + octadecenoate [extracellular space] => PPi [cytosol] + H+ [cytosol] + AMP [cytosol] + Octadecenoyl-CoA [cytosol]

18. fatty-acid-CoA ligase (hexanoate transport via vectoral Co-A coupling), EC 6.2.1.3
   ATP [cytosol] + CoA [cytosol] + H+ [extracellular space] + Hexanoate [extracellular space] => PPi [cytosol] + 2 H+ [cytosol] + AMP [cytosol] + Hexanoyl-CoA [cytosol]

19. fatty-acid-CoA ligase (octanoate transport via vectoral Co-A coupling), EC 6.2.1.3
   ATP [cytosol] + CoA [cytosol] + H+ [extracellular space] + octanoate [extracellular space] => PPi [cytosol] + 2 H+ [cytosol] + AMP [cytosol] + Octanoyl-CoA [cytosol]

20. octanoyl-CoA ligase, EC 6.2.1.3
   ATP + CoA + octanoate => PPi + H+ + AMP + Octanoyl-CoA  (cytosol)

21. fatty-acid--CoA ligase (octadecynoate), EC 6.2.1.3
   ATP + CoA + octadecynoate => PPi + AMP + Octadecynoyl-CoA  (cytosol)

22. acyl-coenzyme A ligase, EC 6.2.1.3
   ATP + CoA + ocdca => PPi + H+ + AMP + strcoa  (cytosol)

23. acyl-coenzyme A ligase, EC 6.2.1.3
   ATP + CoA + ddca => PPi + H+ + AMP + Lauroyl-CoA  (cytosol)

24. fatty-acid--CoA ligase (decanoate), peroxisomal, EC 6.2.1.3
   ATP + CoA + Decanoate => PPi + H+ + AMP + Decanoyl-CoA  (cytosol)

25. fatty-acid--CoA ligase (Iso-C16:1), EC 6.2.1.3
   ATP + CoA + Fatty acid (Iso-C16:1) <=> PPi + H+ + AMP + Iso-C16:1 CoA  (cytosol)

26. fatty-acid--CoA ligase (anteiso-C17:1), EC 6.2.1.3
   ATP + CoA + Fatty acid (Anteiso-C17:1) <=> PPi + H+ + AMP + Anteiso-C17:1 CoA  (cytosol)

27. fatty-acid--CoA ligase (Iso-C17:1), EC 6.2.1.3
   ATP + CoA + Fatty acid (Iso-C17:1) <=> PPi + H+ + AMP + Iso-C17:1 CoA  (cytosol)

28. fatty-acid--CoA ligase (Iso-C14:0), EC 6.2.1.3
   ATP + CoA + fa1 => PPi + AMP + Iso-C14:0 CoA  (cytosol)

29. fatty-acid--CoA ligase (anteiso-C15:0), EC 6.2.1.3
   ATP + CoA + fa4 => PPi + AMP + Anteiso-C15:0 CoA  (cytosol)

30. fatty-acid--CoA ligase (Iso-C15:0), EC 6.2.1.3
   ATP + CoA + fa3 => PPi + AMP + Iso-C15:0 CoA  (cytosol)

31. fatty-acid--CoA ligase (Iso-C16:0), EC 6.2.1.3
   ATP + CoA + fa6 => PPi + AMP + Iso-C16:0 CoA  (cytosol)

32. fatty-acid--CoA ligase (Iso-C17:0), EC 6.2.1.3
   ATP + CoA + fa11 => PPi + AMP + Iso-C17:0 CoA  (cytosol)

33. acyl coa transferase (c18:1(c9)), EC 6.2.1.3
   ATP + CoA + Oleate => PPi + H+ + AMP + cis-octadec-9-enoyl-coa  (cytosol)

Subsystem: phosphatidylcholine acyl editing